Organism: Wenxinia saemankumensis. Proteins placed by automatic annotation (unreviewed entries).

Member: glucuronate isomerase (EC 5.3.1.12). Genes: SAMN05444417_2396 (A0A1M6FLV3)
  D-glucuronate = D-fructuronate [RHEA:13049]

Pathway: pentose and glucuronate interconversion (carbohydrate metabolism) in Wenxinia saemankumensis.
